Organism: Rattus norvegicus (translated from human by orthology)

Regulation collected from pathway and interaction resources:
Binding partners, no direction known: A6I5C4 [DOMINO, SPIKE; PMID 17474147]; Abl1 [DOMINO, SPIKE; PMID 17474147]; Crk [DOMINO, SPIKE; PMID 17474147]; Fyn [DOMINO, SPIKE; PMID 17474147]; Grb2 [DOMINO, SPIKE; PMID 17474147]; Nck1 [DOMINO, SPIKE; PMID 17474147]; Plcg1 [DOMINO, InnateDB, SPIKE; PMID 17474147]; Src [DOMINO, SPIKE; PMID 17474147]

Target: A6ISC6
Identifier: A6ISC6